L-lysine biosynthesis via AAA pathway in Amanita muscaria Koide BX008

Class: Amino-acid biosynthesis. Proteins placed by automatic annotation (unreviewed entries).

Sub-pathway: L-alpha-aminoadipate from 2-oxoglutarate
Step 1 of 5: homocitrate synthase (EC 2.3.3.14). Genes: M378DRAFT_186801 (A0A0C2X4Q3)
  acetyl-CoA + 2-oxoglutarate + H2O = (2R)-homocitrate + CoA + H(+) [RHEA:12929]
Step 3 of 5: homoaconitate hydratase (EC 4.2.1.36). Genes: M378DRAFT_110913 (A0A0C2WDY3)
  (2R,3S)-homoisocitrate = cis-homoaconitate + H2O [RHEA:15485]

Sub-pathway: L-lysine from L-alpha-aminoadipate (fungal route)
Step 1 of 3: L-aminoadipate-semialdehyde dehydrogenase (EC 1.2.1.31); L-2-aminoadipate reductase (EC 1.2.1.95). Genes: M378DRAFT_79541 (A0A0C2TA32)
  (S)-2-amino-6-oxohexanoate + NAD(+) + H2O = L-2-aminoadipate + NADH + 2 H(+) [RHEA:12308]
  (S)-2-amino-6-oxohexanoate + NADP(+) + H2O = L-2-aminoadipate + NADPH + 2 H(+) [RHEA:12304]
  (S)-2-amino-6-oxohexanoate + AMP + diphosphate + NADP(+) = L-2-aminoadipate + NADPH + ATP + H(+) [RHEA:46936]
Step 3 of 3: saccharopine dehydrogenase (NAD(+), L-lysine-forming) (EC 1.5.1.7). Genes: M378DRAFT_183261 (A0A0C2XM74)
  L-saccharopine + NAD(+) + H2O = L-lysine + 2-oxoglutarate + NADH + H(+) [RHEA:12440]
